One subsystem of EMBL GEMs Vagococcus teuberi DSM 21459, a genome-scale metabolic model of Vagococcus teuberi DSM 21459: 11 reactions and 8 genes.
The model file names no subsystems; reactions are grouped by the subsystem or pathway that their identifiers have in BiGG, VMH, KEGG or MetaCyc, so a group may be only a fragment of its pathway.

reaction | equation | compartment | EC | gene rule | PMID
Formimidoyltransferase cyclodeaminase reversible | 2 H+ + 5forthf c → 5,10-Methenyltetrahydrofolate + Ammonium | cytosol | 4.3.1.4 | - | -
Methenyltetrahydrofolate cyclohydrolase | H2O + 5,10-Methenyltetrahydrofolate ⇌ 10-Formyltetrahydrofolate + H+ | cytosol | 3.5.4.9 | WP_071456395.1 or WP_071457293.1 or WP_071457294.1 | -
Methylenetetrahydrofolate dehydrogenase (NADP) | 5,10-Methylenetetrahydrofolate + NADP+ ⇌ 5,10-Methenyltetrahydrofolate + NADPH | cytosol | 1.5.1.5 | WP_071456395.1 | -
Tetrahydrofolate aminomethyltransferase | H2O + 5,10-Methenyltetrahydrofolate → 5-Formyltetrahydrofolate + H+ | cytosol | 2.1.2.10 | WP_071457219.1 | -
5 formethyltetrahydrofolate cyclo ligase | 5-Formyltetrahydrofolate + ATP → ADP + 5,10-Methenyltetrahydrofolate + Phosphate | cytosol | 6.3.3.2 | WP_071456979.1 | -
5-Formyltetrahydrofolate | 5-Formyltetrahydrofolate + L-Glutamate + H+ → 5,6,7,8-Tetrahydrofolate + N-Formyl-L-glutamate | cytosol | 2.1.2.5 | WP_071457295.1 | -
Formate-tetrahydrofolate ligase | ATP + Formate + 5,6,7,8-Tetrahydrofolate → 10-Formyltetrahydrofolate + ADP + Phosphate | cytosol | 6.3.4.3 | WP_071457293.1 | -
Formimidoyltransferase cyclodeaminase | L-Glutamate + 5forthf c ⇌ H+ + 5,6,7,8-Tetrahydrofolate + N-Formimidoyl-L-glutamate | cytosol | 4.3.1.4 | WP_071457295.1 | -
Glycolaldehyde dehydrogenase | Glycolaldehyde + H2O + NAD+ → Glycolate + 2 H+ + NADH | cytosol | 1.2.1.21 | - | -
2-amino-4-hydroxy-6-hydroxymethyldihydropteridine diphosphokinase | ATP + 2 Amino 4 hydroxy 6 hydroxymethyl 7 8 dihydropteridine → AMP + H+ + 2 Amino 4 hydroxy 6 hydroxymethyl 7 8 dihydropteridine diphosphate | cytosol | - | WP_071456660.1 | -
Dihydropteroate synthase | 4-Aminobenzoate + 2 Amino 4 hydroxy 6 hydroxymethyl 7 8 dihydropteridine diphosphate → Dihydropteroate + Diphosphate | cytosol | 2.5.1.15 | WP_084657298.1 | -

Genes: WP_084657298.1, WP_071456979.1, WP_071457293.1, WP_071457295.1, WP_071456660.1, WP_071456395.1, WP_071457294.1, WP_071457219.1

Subsystem: Folate Metabolism